Organism: Arachis ipaensis
Source: PlantRegMap
Method: promoter scan with the factor's binding motif, no further support

Genes with the motif in their promoter (359):
Araip.ALF6C, Araip.KW3Z9, Araip.1A8AW, Araip.752I5, Araip.K4C1A, Araip.DY8ES, Araip.A5JKP, Araip.NR6HP, Araip.NDG6B, Araip.K6VWA, Araip.C0567, Araip.82J1L, Araip.NV5LW, Araip.D47I3, Araip.45AY5, Araip.S219I, Araip.Z9GTK, Araip.R6L9D, Araip.FDR3N, Araip.HWE74, Araip.MD5H6, Araip.QBZ0C, Araip.D4H7P, Araip.9R489, Araip.BMT5Q,
Araip.X10KQ, Araip.1LI23, Araip.63YRC, Araip.PQE5H, Araip.X1P4Z, Araip.993EP, Araip.VP6D2, Araip.RK0IR, Araip.9DU11, Araip.UKL8X, Araip.F0NH9, Araip.46XGL, Araip.YS8DG, Araip.S54LE, Araip.QX8RE, Araip.E4W6Q, Araip.P1N43, Araip.Z7LFL, Araip.X4PFH, Araip.2L268, Araip.Q0WU6, Araip.7478P, Araip.QY66D, Araip.DG62V, Araip.JQN3P,
Araip.QX2G3, Araip.K7YE2, Araip.E9QCK, Araip.TKL7Q, Araip.GG0T2, Araip.W6079, Araip.E6S87, Araip.J3PJ2, Araip.UJ50A, Araip.R1SK1, Araip.BS8PA, Araip.K86BU, Araip.95Q23, Araip.B2JYZ, Araip.WEA5L, Araip.TL6DI, Araip.M9TCI, Araip.T8ZTC, Araip.PGB0K, Araip.KEH9S, Araip.M0U6U, Araip.WD35J, Araip.HIL9C, Araip.EI5GN, Araip.U2B8S,
Araip.9QV8Y, Araip.Y6TL0, Araip.VQ4D8, Araip.GQB2P, Araip.VBV5N, Araip.VZP9J, Araip.UI5T6, Araip.YYN82, Araip.4W76L, Araip.NI8G1, Araip.7M0AS, Araip.MD3JQ, Araip.FED5B, Araip.Z3NJW, Araip.LQ06Q, Araip.XJM6P, Araip.GHH45, Araip.9CS3L, Araip.H12JR, Araip.T4LH3, Araip.9U06N, Araip.PW1N3, Araip.D9ILI, Araip.X7IN2, Araip.0Z82K,
Araip.PR55J, Araip.9AL7Z, Araip.ZY5Z5, Araip.K4M3Q, Araip.SZI4S, Araip.AMY2F, Araip.Z58AS, Araip.0QT6E, Araip.05Z00, Araip.UIK9P, Araip.K2E4C, Araip.Y6RT0, Araip.93H5W, Araip.2B6AF, Araip.07AWV, Araip.NZL07, Araip.A2H0N, Araip.YL5CL, Araip.Z2UT4, Araip.IG993, Araip.X3D7D, Araip.64GCN, Araip.QN9FK, Araip.P2HZT, Araip.Q7UQ7,
Araip.BR2ZW, Araip.48KNK, Araip.WJC4C, Araip.ZM7Y5, Araip.284W0, Araip.3LL4M, Araip.L5VLA, Araip.QGL9N, Araip.G3HYT, Araip.Q60T9, Araip.TU273, Araip.CG564, Araip.YBK32, Araip.SV2E0, Araip.CLA2V, Araip.EEC58, Araip.VN4XJ, Araip.E0VSX, Araip.Y5NPN, Araip.JQE7B, Araip.6H4W6, Araip.MC5BF, Araip.8ES6S, Araip.GE9LX, Araip.R1GHV,
Araip.G8NDA, Araip.J9YKA, Araip.G20B8, Araip.XB9QI, Araip.5CZ27, Araip.8R30V, Araip.2G7N3, Araip.I4SEA, Araip.PFT0K, Araip.S9PCQ, Araip.35TTL, Araip.H82AA, Araip.9YX11, Araip.3T3VH, Araip.ED2F7, Araip.N4NAT, Araip.QTG12, Araip.LQ1XT, Araip.S4JZJ, Araip.MI9T9, Araip.2Y2KG, Araip.KG9DB, Araip.YRD2L, Araip.UF3L0, Araip.ZMF9E,
Araip.4278J, Araip.3QB4B, Araip.NX3WW, Araip.C3AMC, Araip.FC8PN, Araip.B514W, Araip.2F8SA, Araip.T6887, Araip.IQE81, Araip.Q7JFC, Araip.81VGS, Araip.KH16W, Araip.A0SBA, Araip.F3TE1, Araip.AT3CE, Araip.9BR1Z, Araip.48P6B, Araip.UK6JB, Araip.78TK8, Araip.UC4VL, Araip.M2HHN, Araip.AR4RX, Araip.XXN99, Araip.QYR3V, Araip.N90NP,
Araip.QT0XV, Araip.ZW937, Araip.W0UB8, Araip.DC4BY, Araip.G09EU, Araip.XZD1G, Araip.V4BQV, Araip.B7WJJ, Araip.SZ9NZ, Araip.S95SW, Araip.L55CJ, Araip.328ET, Araip.RU7ET, Araip.K74WI, Araip.0K2BL, Araip.9TB9L, Araip.5L9EW, Araip.X6X9M, Araip.21924, Araip.1L20J, Araip.I7WTL, Araip.RNE4C, Araip.CKW1T, Araip.H5JCT, Araip.1KT8S,
Araip.F2P89, Araip.N6W5R, Araip.QJ62N, Araip.J4GGV, Araip.D7QRK, Araip.9B83C, Araip.I9TPF, Araip.28KH8, Araip.RB3EK, Araip.4GT1S, Araip.G5GP5, Araip.X7R50, Araip.PQ1IP, Araip.T1X5V, Araip.TM5WG, Araip.8Z495, Araip.PR7LI, Araip.CU4NA, Araip.28VL4, Araip.Y91XD, Araip.GX38M, Araip.77RSI, Araip.PS30M, Araip.6R3VE, Araip.VA0NI,
Araip.DRP4T, Araip.654UQ, Araip.E89GM, Araip.P4XDD, Araip.07U0F, Araip.AHM92, Araip.AC1PS, Araip.MI25R, Araip.GLZ9X, Araip.DEM3R, Araip.K9GMS, Araip.NCW1M, Araip.VPJ5S, Araip.15GFF, Araip.SWU0E, Araip.6Q97S, Araip.Y8KHC, Araip.X9DL9, Araip.5XK34, Araip.WCP1V, Araip.2B3QX, Araip.R5BQR, Araip.C1BZ8, Araip.Y592U, Araip.SXZ2P,
Araip.RF2IV, Araip.NYJ4Q, Araip.50B5X, Araip.N5YD6, Araip.YW5U3, Araip.7F4UY, Araip.NN0C8, Araip.13EJX, Araip.63JS7, Araip.N5EFP, Araip.6L514, Araip.6L0Z1, Araip.9W6SR, Araip.32S2E, Araip.JB6HG, Araip.TK9L2, Araip.JL1D7, Araip.USK6N, Araip.B46R9, Araip.QM0B0, Araip.HEV7G, Araip.JRH45, Araip.E02MH, Araip.2L7Z5, Araip.4CT3H,
Araip.QX1A6, Araip.Z77CR, Araip.61VF1, Araip.B2LMJ, Araip.ZS1FH, Araip.XQU3L, Araip.BM50M, Araip.MD5X3, Araip.96LNZ, Araip.B9WZY, Araip.P18YF, Araip.E99Y9, Araip.BE180, Araip.T4YQW, Araip.VNZ2I, Araip.MHY8N, Araip.S5GVB, Araip.SYQ2R, Araip.TJ58V, Araip.882QD, Araip.2IN9I, Araip.V8UA6, Araip.NTQ00, Araip.IF50T, Araip.H99F9,
Araip.32AKQ, Araip.6T3P4, Araip.F6T79, Araip.F4LE5, Araip.I6SNV, Araip.26IG1, Araip.7IR4A, Araip.7KB28, Araip.E1ZLB, Araip.PV7GI, Araip.9KX1N, Araip.SS61C, Araip.SZ8NT, Araip.LYP7D, Araip.AG0F8, Araip.78IGG, Araip.T8ITS, Araip.VC2I3, Araip.XB3PS, Araip.6JY95, Araip.BZS09, Araip.TGT3S, Araip.A1LLW, Araip.VVN2J, Araip.XAM8N,
Araip.041LG, Araip.GF8DK, Araip.8Y014, Araip.S3PYH, Araip.GBQ2V, Araip.H9Z2N, Araip.HTN5Z, Araip.IZ0KD, Araip.6D3D9

Regulon: Araip.4EY32 targets
